Gluconeogenesis in Liquorilactobacillus sucicola DSM 21376 = JCM 15457

Class: Carbohydrate biosynthesis. Proteins placed by automatic annotation (unreviewed entries).

Member: fructose-bisphosphatase (EC 3.1.3.11). Genes: fbp (FD15_GL000565, A0A023CX64)
  beta-D-fructose 1,6-bisphosphate + H2O = beta-D-fructose 6-phosphate + phosphate [RHEA:11064]
Member: glucose-6-phosphate isomerase (EC 5.3.1.9). Genes: pgi (FD15_GL001033, A0A023D0U9)
  alpha-D-glucose 6-phosphate = beta-D-fructose 6-phosphate [RHEA:11816]
Member: triose-phosphate isomerase (EC 5.3.1.1). Genes: tpiA (FD15_GL001180, A0A023CVJ5)
  D-glyceraldehyde 3-phosphate = dihydroxyacetone phosphate [RHEA:18585]
